# Terpenoid backbone biosynthesis - Metapseudomonas furukawaii
KEGG pathway pfuw00900
Organism: Metapseudomonas furukawaii (Prokaryotes > Bacteria > other Gammaproteobacteria > Metapseudomonas)
Genes are placed on KEGG's reference pathway by orthology. The organism may not use every step.
Class: Metabolism > Metabolism of terpenoids and polyketides

Terpenoids, also known as isoprenoids, are a large class of natural products consisting of isoprene (C5) units. There are two biosynthetic pathways, the mevalonate pathway and the non-mevalonate pathway or the MEP/DOXP pathway, for the terpenoid building blocks: isopentenyl diphosphate (IPP) and dimethylallyl diphosphate (DMAPP). The action of prenyltransferases then generates higher-order building blocks: geranyl diphosphate (GPP), farsenyl diphosphate (FPP), and geranylgeranyl diphosphate (GGPP), which are the precursors of monoterpenoids (C10), sesquiterpenoids (C15), and diterpenoids (C20), respectively. Condensation of these building blocks gives rise to the precursors of sterols (C30) and carotenoids (C40). The MEP/DOXP pathway is absent in higher animals and fungi, but in green plants the MEP/DOXP and mevalonate pathways co-exist in separate cellular compartments. The MEP/DOXP pathway, operating in the plastids, is responsible for the formation of essential oil monoterpenes and linalyl acetate, some sesquiterpenes, diterpenes, and carotenoids and phytol. The mevalonate pathway, operating in the cytosol, gives rise to triterpenes, sterols, and most sesquiterpenes.

## C5 isoprenoid biosynthesis, non-mevalonate pathway (module M00096, partly present)
1. D-Glyceraldehyde 3-phosphate + Pyruvate <=> 1-Deoxy-D-xylulose 5-phosphate. Pyruvate + D-Glyceraldehyde 3-phosphate <=> 1-Deoxy-D-xylulose 5-phosphate + CO2 (R05636, EC 2.2.1.7). Catalysed by 1-deoxy-D-xylulose-5-phosphate synthase: KF707C_6520.
2. 1-Deoxy-D-xylulose 5-phosphate => 2-C-Methyl-D-erythritol 4-phosphate. 2-C-Methyl-D-erythritol 4-phosphate + NADP+ <=> 1-Deoxy-D-xylulose 5-phosphate + NADPH + H+ (R05688, EC 1.1.1.267). Catalysed by 1-deoxy-D-xylulose-5-phosphate reductoisomerase: KF707C_45280.
3. 2-C-Methyl-D-erythritol 4-phosphate => 4-(Cytidine 5'-diphospho)-2-C-methyl-D-erythritol. 2-C-Methyl-D-erythritol 4-phosphate + CTP <=> 4-(Cytidine 5'-diphospho)-2-C-methyl-D-erythritol + Diphosphate (R05633, EC 2.7.7.60). Catalysed by 2-C-methyl-D-erythritol 4-phosphate cytidylyltransferase: KF707C_45110.
4. 4-(Cytidine 5'-diphospho)-2-C-methyl-D-erythritol => 2-Phospho-4-(cytidine 5'-diphospho)-2-C-methyl-D-erythritol. 4-(Cytidine 5'-diphospho)-2-C-methyl-D-erythritol + ATP <=> 2-Phospho-4-(cytidine 5'-diphospho)-2-C-methyl-D-erythritol + ADP (R05634, EC 2.7.1.148). Catalysed by 4-diphosphocytidyl-2-C-methyl-D-erythritol kinase: KF707C_48140.
5. 2-Phospho-4-(cytidine 5'-diphospho)-2-C-methyl-D-erythritol => 2-C-Methyl-D-erythritol 2,4-cyclodiphosphate. 2-Phospho-4-(cytidine 5'-diphospho)-2-C-methyl-D-erythritol <=> 2-C-Methyl-D-erythritol 2,4-cyclodiphosphate + CMP (R05637, EC 4.6.1.12). Catalysed by 2-C-methyl-D-erythritol 2,4-cyclodiphosphate synthase: KF707C_45070.
6. 2-C-Methyl-D-erythritol 2,4-cyclodiphosphate => 1-Hydroxy-2-methyl-2-butenyl 4-diphosphate. 2-C-Methyl-D-erythritol 2,4-cyclodiphosphate + 2 Reduced ferredoxin <=> 1-Hydroxy-2-methyl-2-butenyl 4-diphosphate + H2O + 2 Oxidized ferredoxin (R08689, EC 1.17.7.1). Catalysed by (E)-4-hydroxy-3-methylbut-2-enyl-diphosphate synthase: KF707C_10700. Alternatively: 1-Hydroxy-2-methyl-2-butenyl 4-diphosphate + H2O + Oxidized flavodoxin <=> 2-C-Methyl-D-erythritol 2,4-cyclodiphosphate + Reduced flavodoxin (R10859, EC 1.17.7.3). Catalysed by (E)-4-hydroxy-3-methylbut-2-enyl-diphosphate synthase: KF707C_10700.
7. 1-Hydroxy-2-methyl-2-butenyl 4-diphosphate => Isopentenyl diphosphate. 1-Hydroxy-2-methyl-2-butenyl 4-diphosphate + 2 Reduced ferredoxin + 2 H+ <=> Isopentenyl diphosphate + 2 Oxidized ferredoxin + H2O (R05884, EC 1.17.7.4). Catalysed by 4-hydroxy-3-methylbut-2-en-1-yl diphosphate reductase: KF707C_8560.
8. Isopentenyl diphosphate <=> Dimethylallyl diphosphate. Reaction R01123. No gene is listed for this step.

## C10-C20 isoprenoid biosynthesis, bacteria (module M00364, partly present)
1. Dimethylallyl diphosphate + Isopentenyl diphosphate => Geranyl diphosphate. Dimethylallyl diphosphate + Isopentenyl diphosphate <=> Diphosphate + Geranyl diphosphate (R01658, EC 2.5.1.1). Catalysed by geranylgeranyl diphosphate synthase, type II: KF707C_6640.
2. Geranyl diphosphate + Isopentenyl diphosphate => trans,trans-Farnesyl diphosphate. Geranyl diphosphate + Isopentenyl diphosphate <=> Diphosphate + trans,trans-Farnesyl diphosphate (R02003, EC 2.5.1.10). Catalysed by geranylgeranyl diphosphate synthase, type II: KF707C_6640.
3. trans,trans-Farnesyl diphosphate + Isopentenyl diphosphate => Geranylgeranyl diphosphate. trans,trans-Farnesyl diphosphate + Isopentenyl diphosphate <=> Diphosphate + Geranylgeranyl diphosphate (R02061, EC 2.5.1.29). Catalysed by geranylgeranyl diphosphate synthase, type II: KF707C_6640.

## Further reactions
Acetyl-CoA <=> Acetoacetyl-CoA. 2 Acetyl-CoA <=> CoA + Acetoacetyl-CoA (R00238, EC 2.3.1.16, 2.3.1.9). Catalysed by acetyl-CoA C-acetyltransferase: KF707C_32490, KF707C_33270, KF707C_37900, KF707C_38300, KF707C_48970, KF707C_50680, KF707C_12010, KF707C_12120, KF707C_20930, KF707C_23020, KF707C_25210.
trans-Anhydromevalonate 5-phosphate => Isopentenyl phosphate. trans-Anhydromevalonate 5-phosphate <=> Isopentenyl phosphate + CO2 (R12895, EC 4.1.1.126). Catalysed by flavin prenyltransferase: KF707C_7180.
1-Hydroxy-2-methyl-2-butenyl 4-diphosphate => Dimethylallyl diphosphate. Dimethylallyl diphosphate + 2 Oxidized ferredoxin + H2O <=> 1-Hydroxy-2-methyl-2-butenyl 4-diphosphate + 2 Reduced ferredoxin + 2 H+ (R08210, EC 1.17.7.4). Catalysed by 4-hydroxy-3-methylbut-2-en-1-yl diphosphate reductase: KF707C_8560.
trans,trans-Farnesyl diphosphate => di-trans,poly-cis-Undecaprenyl diphosphate. trans,trans-Farnesyl diphosphate + 8 Isopentenyl diphosphate <=> di-trans,poly-cis-Undecaprenyl diphosphate + 8 Diphosphate (R06447, EC 2.5.1.31). Catalysed by undecaprenyl diphosphate synthase: KF707C_45300.
trans,trans-Farnesyl diphosphate => all-trans-Octaprenyl diphosphate. trans,trans-Farnesyl diphosphate + 5 Isopentenyl diphosphate <=> all-trans-Octaprenyl diphosphate + 5 Diphosphate (R09248, EC 2.5.1.90). Catalysed by octaprenyl-diphosphate synthase: KF707C_8420.

## Compounds on the reference map, across all species
Pyruvate; Acetyl-CoA; D-Glyceraldehyde 3-phosphate; Isopentenyl diphosphate; Dimethylallyl diphosphate; Acetoacetyl-CoA; Geranyl diphosphate; Geranylgeranyl diphosphate; (S)-3-Hydroxy-3-methylglutaryl-CoA; (R)-Mevalonate; trans,trans-Farnesyl diphosphate; (R)-5-Phosphomevalonate; (2E,6E)-Farnesol; (R)-5-Diphosphomevalonate; all-trans-Hexaprenyl diphosphate; cis-1,4-Polyisoprene; 2-trans,6-trans-Farnesal; all-trans-Nonaprenyl diphosphate; all-trans-Octaprenyl diphosphate; all-trans-Heptaprenyl diphosphate; Protein C-terminal S-farnesyl-L-cysteine; di-trans,poly-cis-Undecaprenyl diphosphate; Protein C-terminal S-farnesyl-L-cysteine methyl ester; Phytyl diphosphate; ditrans,polycis-Polyprenyl diphosphate; Polyprenol; 2-C-Methyl-D-erythritol 4-phosphate; 4-(Cytidine 5'-diphospho)-2-C-methyl-D-erythritol; 2-Phospho-4-(cytidine 5'-diphospho)-2-C-methyl-D-erythritol; 1-Deoxy-D-xylulose 5-phosphate; 2-C-Methyl-D-erythritol 2,4-cyclodiphosphate; 1-Hydroxy-2-methyl-2-butenyl 4-diphosphate; Isoprene; 2-cis,6-trans-Farnesyl diphosphate; all-trans-Decaprenyl diphosphate; trans,octacis-Decaprenyl diphosphate; Farnesylcysteine; 2-cis,6-cis-Farnesyl diphosphate; tritrans,heptacis-Undecaprenyl diphosphate; trans,polycis-Polyprenyl diphosphate; S-Farnesyl protein; trans,trans-Farnesyl phosphate; Isopentenyl phosphate; (R)-Mevalonate 3-phosphate; (R)-Mevalonate 3,5-bisphosphate; trans-Anhydromevalonate 5-phosphate

## Related pathways
Glycolysis / Gluconeogenesis; Ubiquinone and other terpenoid-quinone biosynthesis; Cysteine and methionine metabolism
